Organism: Apteryx owenii. Proteins placed by automatic annotation (unreviewed entries).

Member: protein xylosyltransferase (EC 2.4.2.26). Genes: ENSAOWG00000000043.1 (A0A8B9NPP9), ENSAOWG00000018319.1 (A0A8B9QNJ3)
  L-seryl-[protein] + UDP-alpha-D-xylose = 3-O-(beta-D-xylosyl)-L-seryl-[protein] + UDP + H(+) [RHEA:50192]

Pathway: chondroitin sulfate biosynthesis (glycan metabolism) in Apteryx owenii.
